Organism: Panicum hallii
Source: MapMan bin assignment (PLAZA 5.0)

Genes assigned to this bin (6):
Pahal.1G151200, Pahal.1G154500, Pahal.8G247200, Pahal.8G206532, Pahal.8G208000, Pahal.1G151000

MapMan bin: Amino acid metabolism > degradation > aromatic amino acid > tyrosine > tyrosine aminotransferase (TAT)
Identifier: 4.2.8.4.1
Parent bin: Amino acid metabolism > degradation > aromatic amino acid > tyrosine
